Organism: Lacticaseibacillus rhamnosus GG. Proteins placed by automatic annotation (unreviewed entries).

Member: glucuronate isomerase (EC 5.3.1.12). Genes: LRHM_0055 (A0A830TYV0), LRHM_0054 (A0A830TZ69)
  D-glucuronate = D-fructuronate [RHEA:13049]
Member: mannonate dehydratase (EC 4.2.1.8). Genes: uxuA (LRHM_0056, A0A7S7JF67)
  D-mannonate = 2-dehydro-3-deoxy-D-gluconate + H2O [RHEA:20097]

Pathway: pentose and glucuronate interconversion (carbohydrate metabolism) in Lacticaseibacillus rhamnosus GG.
